A KEGG organism pathway
Organism: Stappia indica (Prokaryotes > Bacteria > Alphaproteobacteria > Stappia)
Genes are placed on KEGG's reference pathway by orthology. The organism may not use every step.

Reaction sequence 1 (genes listed for only part of it)
1. D-Glyceraldehyde 3-phosphate + Pyruvate <=> 1-Deoxy-D-xylulose 5-phosphate. Pyruvate + D-Glyceraldehyde 3-phosphate <=> 1-Deoxy-D-xylulose 5-phosphate + CO2 (R05636, EC 2.2.1.7). Catalysed by 1-deoxy-D-xylulose-5-phosphate synthase: GH266_18775.
2. 1-Deoxy-D-xylulose 5-phosphate => 2-C-Methyl-D-erythritol 4-phosphate. 2-C-Methyl-D-erythritol 4-phosphate + NADP+ <=> 1-Deoxy-D-xylulose 5-phosphate + NADPH + H+ (R05688, EC 1.1.1.267). Catalysed by 1-deoxy-D-xylulose-5-phosphate reductoisomerase: GH266_01750.
3. 2-C-Methyl-D-erythritol 4-phosphate => 4-(Cytidine 5'-diphospho)-2-C-methyl-D-erythritol. 2-C-Methyl-D-erythritol 4-phosphate + CTP <=> 4-(Cytidine 5'-diphospho)-2-C-methyl-D-erythritol + Diphosphate (R05633, EC 2.7.7.60). Catalysed by 2-C-methyl-D-erythritol 4-phosphate cytidylyltransferase / 2-C-methyl-D-erythritol 2,4-cyclodiphosphate synthase: GH266_01440.
4. 4-(Cytidine 5'-diphospho)-2-C-methyl-D-erythritol => 2-Phospho-4-(cytidine 5'-diphospho)-2-C-methyl-D-erythritol. 4-(Cytidine 5'-diphospho)-2-C-methyl-D-erythritol + ATP <=> 2-Phospho-4-(cytidine 5'-diphospho)-2-C-methyl-D-erythritol + ADP (R05634, EC 2.7.1.148). Catalysed by 4-diphosphocytidyl-2-C-methyl-D-erythritol kinase: GH266_05490.
5. 2-Phospho-4-(cytidine 5'-diphospho)-2-C-methyl-D-erythritol => 2-C-Methyl-D-erythritol 2,4-cyclodiphosphate. 2-Phospho-4-(cytidine 5'-diphospho)-2-C-methyl-D-erythritol <=> 2-C-Methyl-D-erythritol 2,4-cyclodiphosphate + CMP (R05637, EC 4.6.1.12). Catalysed by 2-C-methyl-D-erythritol 4-phosphate cytidylyltransferase / 2-C-methyl-D-erythritol 2,4-cyclodiphosphate synthase: GH266_01440.
6. 2-C-Methyl-D-erythritol 2,4-cyclodiphosphate => 1-Hydroxy-2-methyl-2-butenyl 4-diphosphate. 2-C-Methyl-D-erythritol 2,4-cyclodiphosphate + 2 Reduced ferredoxin <=> 1-Hydroxy-2-methyl-2-butenyl 4-diphosphate + H2O + 2 Oxidized ferredoxin (R08689, EC 1.17.7.1). Catalysed by (E)-4-hydroxy-3-methylbut-2-enyl-diphosphate synthase: ispG (GH266_11420). Alternatively: 1-Hydroxy-2-methyl-2-butenyl 4-diphosphate + H2O + Oxidized flavodoxin <=> 2-C-Methyl-D-erythritol 2,4-cyclodiphosphate + Reduced flavodoxin (R10859, EC 1.17.7.3). Catalysed by (E)-4-hydroxy-3-methylbut-2-enyl-diphosphate synthase: ispG.
7. 1-Hydroxy-2-methyl-2-butenyl 4-diphosphate => Isopentenyl diphosphate. 1-Hydroxy-2-methyl-2-butenyl 4-diphosphate + 2 Reduced ferredoxin + 2 H+ <=> Isopentenyl diphosphate + 2 Oxidized ferredoxin + H2O (R05884, EC 1.17.7.4). Catalysed by 4-hydroxy-3-methylbut-2-en-1-yl diphosphate reductase: ispH (GH266_18415).
8. Isopentenyl diphosphate <=> Dimethylallyl diphosphate. Reaction R01123. No gene is listed for this step.

Reaction sequence 2 (genes listed for only part of it)
1. Dimethylallyl diphosphate + Isopentenyl diphosphate => Geranyl diphosphate. Dimethylallyl diphosphate + Isopentenyl diphosphate <=> Diphosphate + Geranyl diphosphate (R01658, EC 2.5.1.1). Catalysed by farnesyl diphosphate synthase: GH266_12885.
2. Geranyl diphosphate + Isopentenyl diphosphate => trans,trans-Farnesyl diphosphate. Geranyl diphosphate + Isopentenyl diphosphate <=> Diphosphate + trans,trans-Farnesyl diphosphate (R02003, EC 2.5.1.10). Catalysed by farnesyl diphosphate synthase: GH266_12885.
3. trans,trans-Farnesyl diphosphate + Isopentenyl diphosphate => Geranylgeranyl diphosphate. Reaction R02061. No gene is listed for this step.

Further reactions
Acetyl-CoA <=> Acetoacetyl-CoA. 2 Acetyl-CoA <=> CoA + Acetoacetyl-CoA (R00238, EC 2.3.1.9). Catalysed by acetyl-CoA C-acetyltransferase: GH266_22585, GH266_23020, GH266_17660, GH266_06980, GH266_19250, GH266_04195, GH266_10870, GH266_12910.
(S)-3-Hydroxy-3-methylglutaryl-CoA <=> (R)-Mevalonate. (R)-Mevalonate + CoA + 2 NAD+ <=> (S)-3-Hydroxy-3-methylglutaryl-CoA + 2 NADH + 2 H+ (R02081, EC 1.1.1.88). Catalysed by hydroxymethylglutaryl-CoA reductase: GH266_20410.
trans-Anhydromevalonate 5-phosphate => Isopentenyl phosphate. trans-Anhydromevalonate 5-phosphate <=> Isopentenyl phosphate + CO2 (R12895, EC 4.1.1.126). Catalysed by flavin prenyltransferase: GH266_22510.
1-Hydroxy-2-methyl-2-butenyl 4-diphosphate => Dimethylallyl diphosphate. Dimethylallyl diphosphate + 2 Oxidized ferredoxin + H2O <=> 1-Hydroxy-2-methyl-2-butenyl 4-diphosphate + 2 Reduced ferredoxin + 2 H+ (R08210, EC 1.17.7.4). Catalysed by 4-hydroxy-3-methylbut-2-en-1-yl diphosphate reductase: ispH.
trans,trans-Farnesyl diphosphate => di-trans,poly-cis-Undecaprenyl diphosphate. trans,trans-Farnesyl diphosphate + 8 Isopentenyl diphosphate <=> di-trans,poly-cis-Undecaprenyl diphosphate + 8 Diphosphate (R06447, EC 2.5.1.31). Catalysed by undecaprenyl diphosphate synthase: GH266_01760.
trans,trans-Farnesyl diphosphate => all-trans-Octaprenyl diphosphate. trans,trans-Farnesyl diphosphate + 5 Isopentenyl diphosphate <=> all-trans-Octaprenyl diphosphate + 5 Diphosphate (R09248, EC 2.5.1.90). Catalysed by octaprenyl-diphosphate synthase: GH266_05500.

The pathway described above: Terpenoid backbone biosynthesis - Stappia indica
KEGG pathway siw00900
Class: Metabolism > Metabolism of terpenoids and polyketides

Terpenoids, also known as isoprenoids, are a large class of natural products consisting of isoprene (C5) units. There are two biosynthetic pathways, the mevalonate pathway and the non-mevalonate pathway or the MEP/DOXP pathway, for the terpenoid building blocks: isopentenyl diphosphate (IPP) and dimethylallyl diphosphate (DMAPP). The action of prenyltransferases then generates higher-order building blocks: geranyl diphosphate (GPP), farsenyl diphosphate (FPP), and geranylgeranyl diphosphate (GGPP), which are the precursors of monoterpenoids (C10), sesquiterpenoids (C15), and diterpenoids (C20), respectively. Condensation of these building blocks gives rise to the precursors of sterols (C30) and carotenoids (C40). The MEP/DOXP pathway is absent in higher animals and fungi, but in green plants the MEP/DOXP and mevalonate pathways co-exist in separate cellular compartments. The MEP/DOXP pathway, operating in the plastids, is responsible for the formation of essential oil monoterpenes and linalyl acetate, some sesquiterpenes, diterpenes, and carotenoids and phytol. The mevalonate pathway, operating in the cytosol, gives rise to triterpenes, sterols, and most sesquiterpenes.
